Organism: Candidatus Methylospira mobilis Shm1, genome GCF_009498235.1 (Gammaproteobacteria); 11 of 21 orthologous groups of one pathway present.

- TufA, Translation elongation factor EF-Tu, a GTPase (COG0050): F6R98_RS14430 (WP_153249646.1, 396 aa), F6R98_RS14945 (WP_153249731.1, 396 aa)
- Pth, Peptidyl-tRNA hydrolase (COG0193; EC 3.1.1.29): F6R98_RS14965 (WP_153249732.1, 193 aa)
  an N-acyl-L-alpha-aminoacyl-tRNA + H2O = an N-acyl-L-amino acid + a tRNA + H(+)
- PrfA, Protein chain release factor RF1 (COG0216): F6R98_RS15005 (WP_153249739.1, 360 aa)
- Efp, Translation elongation factor P (EF-P)/translation initiation factor 5A (eIF-5A) (COG0231): F6R98_RS04050 (WP_153247888.1, 189 aa)
- Tsf, Translation elongation factor EF-Ts (COG0264): F6R98_RS04435 (WP_153247949.1, 295 aa)
- InfC, Translation initiation factor IF-3 (COG0290): F6R98_RS07670 (WP_153248506.1, 176 aa)
- InfA, Translation initiation factor IF-1 (COG0361): F6R98_RS09895 (WP_153248868.1, 72 aa)
- FusA, Translation elongation factor EF-G, a GTPase (COG0480): F6R98_RS03095 (WP_153247721.1, 694 aa), F6R98_RS14435 (WP_153249647.1, 697 aa)
- InfB, Translation initiation factor IF-2, a GTPase (COG0532): F6R98_RS10165 (WP_153248913.1, 917 aa)
- PrfB, Protein chain release factor PrfB (COG1186): F6R98_RS08590 (WP_153248667.1, 365 aa), F6R98_RS19545 (WP_153250502.1, 132 aa)
- PrfC, Peptide chain release factor RF-3 (COG4108): F6R98_RS11210 (WP_153249098.1, 524 aa)
Not found in this genome: SUI1 (COG0023), SUI2 (COG1093), GCD2 (COG1184), eRF1 (COG1503), GCD7 (COG1601), TIF6 (COG1976), EFB1 (COG2092), SelB (COG3276), TEF1 (COG5256), GCD11 (COG5257)

Pathway or system: Translation factors.
